One subsystem of ecModel_batch_curated (Yeast-Species-GEMs, ec_Zygosaccharomyces_rouxii_GEM), a genome-scale metabolic model of Zygosaccharomyces rouxii: 887 reactions and 34 genes (part 7 of 8).

757. MLCL (1-16:0, 2-18:1, 4-16:1):PC (1-16:1, 2-16:1) acyltransferase, mitochondrial membrane (reversible), EC 2.3.1.23
   cardiolipin (1-16:0, 2-18:1, 3-16:1, 4-16:1) + 1-acylglycerophosphocholine (16:1) -> monolysocardiolipin (1-16:0, 2-18:1, 4-16:1) + phosphatidylcholine (1-16:1, 2-16:1)  (mitochondrial membrane)
   Genes: C5DQZ6_ZYGRC

758. MLCL (1-16:0, 2-18:1, 4-16:1):PC (1-18:0, 2-16:1) acyltransferase, mitochondrial membrane, EC 2.3.1.23
   monolysocardiolipin (1-16:0, 2-18:1, 4-16:1) + phosphatidylcholine (1-18:0, 2-16:1) -> cardiolipin (1-16:0, 2-18:1, 3-16:1, 4-16:1) + 1-acylglycerophosphocholine (18:0)  (mitochondrial membrane)
   Genes: C5DQZ6_ZYGRC

759. MLCL (1-16:0, 2-18:1, 4-16:1):PC (1-18:0, 2-16:1) acyltransferase, mitochondrial membrane (reversible), EC 2.3.1.23
   cardiolipin (1-16:0, 2-18:1, 3-16:1, 4-16:1) + 1-acylglycerophosphocholine (18:0) -> monolysocardiolipin (1-16:0, 2-18:1, 4-16:1) + phosphatidylcholine (1-18:0, 2-16:1)  (mitochondrial membrane)
   Genes: C5DQZ6_ZYGRC

760. MLCL (1-16:0, 2-18:1, 4-16:1):PC (1-18:1, 2-16:1) acyltransferase, mitochondrial membrane, EC 2.3.1.23
   monolysocardiolipin (1-16:0, 2-18:1, 4-16:1) + phosphatidylcholine (1-18:1, 2-16:1) -> cardiolipin (1-16:0, 2-18:1, 3-16:1, 4-16:1) + 1-acylglycerophosphocholine (18:1)  (mitochondrial membrane)
   Genes: C5DQZ6_ZYGRC

761. MLCL (1-16:0, 2-18:1, 4-16:1):PC (1-18:1, 2-16:1) acyltransferase, mitochondrial membrane (reversible), EC 2.3.1.23
   cardiolipin (1-16:0, 2-18:1, 3-16:1, 4-16:1) + 1-acylglycerophosphocholine (18:1) -> monolysocardiolipin (1-16:0, 2-18:1, 4-16:1) + phosphatidylcholine (1-18:1, 2-16:1)  (mitochondrial membrane)
   Genes: C5DQZ6_ZYGRC

762. MLCL (1-16:0, 2-18:1, 4-16:1):PC (1-16:1, 2-18:1) acyltransferase, mitochondrial membrane, EC 2.3.1.23
   monolysocardiolipin (1-16:0, 2-18:1, 4-16:1) + phosphatidylcholine (1-16:1, 2-18:1) -> cardiolipin (1-16:0, 2-18:1, 3-18:1, 4-16:1) + 1-acylglycerophosphocholine (16:1)  (mitochondrial membrane)
   Genes: C5DQZ6_ZYGRC

763. MLCL (1-16:0, 2-18:1, 4-16:1):PC (1-16:1, 2-18:1) acyltransferase, mitochondrial membrane (reversible), EC 2.3.1.23
   cardiolipin (1-16:0, 2-18:1, 3-18:1, 4-16:1) + 1-acylglycerophosphocholine (16:1) -> monolysocardiolipin (1-16:0, 2-18:1, 4-16:1) + phosphatidylcholine (1-16:1, 2-18:1)  (mitochondrial membrane)
   Genes: C5DQZ6_ZYGRC

764. MLCL (1-16:0, 2-18:1, 4-16:1):PC (1-18:0, 2-18:1) acyltransferase, mitochondrial membrane, EC 2.3.1.23
   monolysocardiolipin (1-16:0, 2-18:1, 4-16:1) + phosphatidylcholine (1-18:0, 2-18:1) -> cardiolipin (1-16:0, 2-18:1, 3-18:1, 4-16:1) + 1-acylglycerophosphocholine (18:0)  (mitochondrial membrane)
   Genes: C5DQZ6_ZYGRC

765. MLCL (1-16:0, 2-18:1, 4-16:1):PC (1-18:0, 2-18:1) acyltransferase, mitochondrial membrane (reversible), EC 2.3.1.23
   cardiolipin (1-16:0, 2-18:1, 3-18:1, 4-16:1) + 1-acylglycerophosphocholine (18:0) -> monolysocardiolipin (1-16:0, 2-18:1, 4-16:1) + phosphatidylcholine (1-18:0, 2-18:1)  (mitochondrial membrane)
   Genes: C5DQZ6_ZYGRC

766. MLCL (1-16:0, 2-18:1, 4-16:1):PC (1-18:1, 2-18:1) acyltransferase, mitochondrial membrane, EC 2.3.1.23
   monolysocardiolipin (1-16:0, 2-18:1, 4-16:1) + phosphatidylcholine (1-18:1, 2-18:1) -> cardiolipin (1-16:0, 2-18:1, 3-18:1, 4-16:1) + 1-acylglycerophosphocholine (18:1)  (mitochondrial membrane)
   Genes: C5DQZ6_ZYGRC

767. MLCL (1-16:0, 2-18:1, 4-16:1):PC (1-18:1, 2-18:1) acyltransferase, mitochondrial membrane (reversible), EC 2.3.1.23
   cardiolipin (1-16:0, 2-18:1, 3-18:1, 4-16:1) + 1-acylglycerophosphocholine (18:1) -> monolysocardiolipin (1-16:0, 2-18:1, 4-16:1) + phosphatidylcholine (1-18:1, 2-18:1)  (mitochondrial membrane)
   Genes: C5DQZ6_ZYGRC

768. MLCL (1-18:0, 2-16:1, 4-18:1):PC (1-18:1, 2-18:1) acyltransferase, mitochondrial membrane, EC 2.3.1.23
   monolysocardiolipin (1-18:0, 2-16:1, 4-18:1) + phosphatidylcholine (1-18:1, 2-18:1) -> 1-acylglycerophosphocholine (18:1) + cardiolipin (1-18:0, 2-16:1, 3-18:1, 4-18:1)  (mitochondrial membrane)
   Genes: C5DQZ6_ZYGRC

769. MLCL (1-18:1, 2-16:1, 4-18:1):PC (1-18:1, 2-18:1) acyltransferase, mitochondrial membrane (reversible), EC 2.3.1.23
   1-acylglycerophosphocholine (18:1) + cardiolipin (1-18:1, 2-16:1, 3-18:1, 4-18:1) -> monolysocardiolipin (1-18:1, 2-16:1, 4-18:1) + phosphatidylcholine (1-18:1, 2-18:1)  (mitochondrial membrane)
   Genes: C5DQZ6_ZYGRC

770. MLCL (1-18:1, 2-16:1, 4-18:1):PC (1-18:0, 2-18:1) acyltransferase, mitochondrial membrane, EC 2.3.1.23
   monolysocardiolipin (1-18:1, 2-16:1, 4-18:1) + phosphatidylcholine (1-18:0, 2-18:1) -> 1-acylglycerophosphocholine (18:0) + cardiolipin (1-18:1, 2-16:1, 3-18:1, 4-18:1)  (mitochondrial membrane)
   Genes: C5DQZ6_ZYGRC

771. MLCL (1-16:0, 2-16:1, 4-18:1):PC (1-18:0, 2-18:1) acyltransferase, mitochondrial membrane (reversible), EC 2.3.1.23
   1-acylglycerophosphocholine (18:0) + cardiolipin (1-16:0, 2-16:1, 3-18:1, 4-18:1) -> monolysocardiolipin (1-16:0, 2-16:1, 4-18:1) + phosphatidylcholine (1-18:0, 2-18:1)  (mitochondrial membrane)
   Genes: C5DQZ6_ZYGRC

772. MLCL (1-18:0, 2-16:1, 4-18:1):PC (1-18:0, 2-18:1) acyltransferase, mitochondrial membrane, EC 2.3.1.23
   monolysocardiolipin (1-18:0, 2-16:1, 4-18:1) + phosphatidylcholine (1-18:0, 2-18:1) -> 1-acylglycerophosphocholine (18:0) + cardiolipin (1-18:0, 2-16:1, 3-18:1, 4-18:1)  (mitochondrial membrane)
   Genes: C5DQZ6_ZYGRC

773. MLCL (1-16:1, 2-16:1, 4-18:1):PC (1-18:0, 2-18:1) acyltransferase, mitochondrial membrane (reversible), EC 2.3.1.23
   1-acylglycerophosphocholine (18:0) + cardiolipin (1-16:1, 2-16:1, 3-18:1, 4-18:1) -> monolysocardiolipin (1-16:1, 2-16:1, 4-18:1) + phosphatidylcholine (1-18:0, 2-18:1)  (mitochondrial membrane)
   Genes: C5DQZ6_ZYGRC

774. MLCL (1-16:0, 2-18:1, 4-18:1):PC (1-18:0, 2-18:1) acyltransferase, mitochondrial membrane, EC 2.3.1.23
   monolysocardiolipin (1-16:0, 2-18:1, 4-18:1) + phosphatidylcholine (1-18:0, 2-18:1) -> 1-acylglycerophosphocholine (18:0) + cardiolipin (1-16:0, 2-18:1, 3-18:1, 4-18:1)  (mitochondrial membrane)
   Genes: C5DQZ6_ZYGRC

775. MLCL (1-18:0, 2-16:1, 4-18:1):PC (1-18:0, 2-18:1) acyltransferase, mitochondrial membrane (reversible), EC 2.3.1.23
   1-acylglycerophosphocholine (18:0) + cardiolipin (1-18:0, 2-16:1, 3-18:1, 4-18:1) -> monolysocardiolipin (1-18:0, 2-16:1, 4-18:1) + phosphatidylcholine (1-18:0, 2-18:1)  (mitochondrial membrane)
   Genes: C5DQZ6_ZYGRC

776. MLCL (1-16:1, 2-18:1, 4-18:1):PC (1-18:0, 2-18:1) acyltransferase, mitochondrial membrane, EC 2.3.1.23
   monolysocardiolipin (1-16:1, 2-18:1, 4-18:1) + phosphatidylcholine (1-18:0, 2-18:1) -> 1-acylglycerophosphocholine (18:0) + cardiolipin (1-16:1, 2-18:1, 3-18:1, 4-18:1)  (mitochondrial membrane)
   Genes: C5DQZ6_ZYGRC

777. MLCL (1-18:1, 2-16:1, 4-18:1):PC (1-18:0, 2-18:1) acyltransferase, mitochondrial membrane (reversible), EC 2.3.1.23
   1-acylglycerophosphocholine (18:0) + cardiolipin (1-18:1, 2-16:1, 3-18:1, 4-18:1) -> monolysocardiolipin (1-18:1, 2-16:1, 4-18:1) + phosphatidylcholine (1-18:0, 2-18:1)  (mitochondrial membrane)
   Genes: C5DQZ6_ZYGRC

778. MLCL (1-18:1, 2-16:1, 4-18:1):PC (1-18:1, 2-18:1) acyltransferase, mitochondrial membrane, EC 2.3.1.23
   monolysocardiolipin (1-18:1, 2-16:1, 4-18:1) + phosphatidylcholine (1-18:1, 2-18:1) -> 1-acylglycerophosphocholine (18:1) + cardiolipin (1-18:1, 2-16:1, 3-18:1, 4-18:1)  (mitochondrial membrane)
   Genes: C5DQZ6_ZYGRC

779. MLCL (1-16:0, 2-18:1, 4-18:1):PC (1-18:1, 2-16:1) acyltransferase, mitochondrial membrane (reversible), EC 2.3.1.23
   cardiolipin (1-16:0, 2-18:1, 3-16:1, 4-18:1) + 1-acylglycerophosphocholine (18:1) -> monolysocardiolipin (1-16:0, 2-18:1, 4-18:1) + phosphatidylcholine (1-18:1, 2-16:1)  (mitochondrial membrane)
   Genes: C5DQZ6_ZYGRC

780. MLCL (1-16:0, 2-18:1, 4-18:1):PC (1-16:0, 2-16:1) acyltransferase, mitochondrial membrane, EC 2.3.1.23
   monolysocardiolipin (1-16:0, 2-18:1, 4-18:1) + phosphatidylcholine (1-16:0, 2-16:1) -> cardiolipin (1-16:0, 2-18:1, 3-16:1, 4-18:1) + 1-acylglycerophosphocholine (16:0)  (mitochondrial membrane)
   Genes: C5DQZ6_ZYGRC

781. CL (1-16:0, 2-18:1, 3-16:1, 4-18:1) phospholipase (1-position), mitochondrial membrane, EC 3.5.1.-
   H2O + cardiolipin (1-16:0, 2-18:1, 3-16:1, 4-18:1) -> H+ + palmitate + monolysocardiolipin (2-18:1, 3-16:1, 4-18:1)  (mitochondrial membrane)
   Genes: C5DT80_ZYGRC

782. MLCL (1-16:0, 2-18:1, 4-18:1):PC (1-16:0, 2-16:1) acyltransferase, mitochondrial membrane (reversible), EC 2.3.1.23
   cardiolipin (1-16:0, 2-18:1, 3-16:1, 4-18:1) + 1-acylglycerophosphocholine (16:0) -> monolysocardiolipin (1-16:0, 2-18:1, 4-18:1) + phosphatidylcholine (1-16:0, 2-16:1)  (mitochondrial membrane)
   Genes: C5DQZ6_ZYGRC

783. MLCL (1-16:0, 2-18:1, 4-18:1):PC (1-16:1, 2-16:1) acyltransferase, mitochondrial membrane, EC 2.3.1.23
   monolysocardiolipin (1-16:0, 2-18:1, 4-18:1) + phosphatidylcholine (1-16:1, 2-16:1) -> cardiolipin (1-16:0, 2-18:1, 3-16:1, 4-18:1) + 1-acylglycerophosphocholine (16:1)  (mitochondrial membrane)
   Genes: C5DQZ6_ZYGRC

784. MLCL (1-16:0, 2-18:1, 4-18:1):PC (1-16:1, 2-16:1) acyltransferase, mitochondrial membrane (reversible), EC 2.3.1.23
   cardiolipin (1-16:0, 2-18:1, 3-16:1, 4-18:1) + 1-acylglycerophosphocholine (16:1) -> monolysocardiolipin (1-16:0, 2-18:1, 4-18:1) + phosphatidylcholine (1-16:1, 2-16:1)  (mitochondrial membrane)
   Genes: C5DQZ6_ZYGRC

785. MLCL (1-16:0, 2-18:1, 4-18:1):PC (1-18:0, 2-16:1) acyltransferase, mitochondrial membrane, EC 2.3.1.23
   monolysocardiolipin (1-16:0, 2-18:1, 4-18:1) + phosphatidylcholine (1-18:0, 2-16:1) -> cardiolipin (1-16:0, 2-18:1, 3-16:1, 4-18:1) + 1-acylglycerophosphocholine (18:0)  (mitochondrial membrane)
   Genes: C5DQZ6_ZYGRC

786. MLCL (1-16:0, 2-18:1, 4-18:1):PC (1-18:0, 2-16:1) acyltransferase, mitochondrial membrane (reversible), EC 2.3.1.23
   cardiolipin (1-16:0, 2-18:1, 3-16:1, 4-18:1) + 1-acylglycerophosphocholine (18:0) -> monolysocardiolipin (1-16:0, 2-18:1, 4-18:1) + phosphatidylcholine (1-18:0, 2-16:1)  (mitochondrial membrane)
   Genes: C5DQZ6_ZYGRC

787. MLCL (1-16:0, 2-18:1, 4-18:1):PC (1-18:1, 2-16:1) acyltransferase, mitochondrial membrane, EC 2.3.1.23
   monolysocardiolipin (1-16:0, 2-18:1, 4-18:1) + phosphatidylcholine (1-18:1, 2-16:1) -> cardiolipin (1-16:0, 2-18:1, 3-16:1, 4-18:1) + 1-acylglycerophosphocholine (18:1)  (mitochondrial membrane)
   Genes: C5DQZ6_ZYGRC

788. MLCL (1-16:0, 2-18:1, 4-18:1):PC (1-18:1, 2-18:1) acyltransferase, mitochondrial membrane (reversible), EC 2.3.1.23
   1-acylglycerophosphocholine (18:1) + cardiolipin (1-16:0, 2-18:1, 3-18:1, 4-18:1) -> monolysocardiolipin (1-16:0, 2-18:1, 4-18:1) + phosphatidylcholine (1-18:1, 2-18:1)  (mitochondrial membrane)
   Genes: C5DQZ6_ZYGRC

789. MLCL (1-16:0, 2-18:1, 4-18:1):PC (1-16:0, 2-18:1) acyltransferase, mitochondrial membrane, EC 2.3.1.23
   monolysocardiolipin (1-16:0, 2-18:1, 4-18:1) + phosphatidylcholine (1-16:0, 2-18:1) -> 1-acylglycerophosphocholine (16:0) + cardiolipin (1-16:0, 2-18:1, 3-18:1, 4-18:1)  (mitochondrial membrane)
   Genes: C5DQZ6_ZYGRC

790. MLCL (1-18:0, 2-16:1, 4-18:1):PC (1-16:0, 2-18:1) acyltransferase, mitochondrial membrane (reversible), EC 2.3.1.23
   1-acylglycerophosphocholine (16:0) + cardiolipin (1-18:0, 2-16:1, 3-18:1, 4-18:1) -> monolysocardiolipin (1-18:0, 2-16:1, 4-18:1) + phosphatidylcholine (1-16:0, 2-18:1)  (mitochondrial membrane)
   Genes: C5DQZ6_ZYGRC

791. MLCL (1-18:1, 2-16:1, 4-18:1):PC (1-16:0, 2-18:1) acyltransferase, mitochondrial membrane (reversible), EC 2.3.1.23
   1-acylglycerophosphocholine (16:0) + cardiolipin (1-18:1, 2-16:1, 3-18:1, 4-18:1) -> monolysocardiolipin (1-18:1, 2-16:1, 4-18:1) + phosphatidylcholine (1-16:0, 2-18:1)  (mitochondrial membrane)
   Genes: C5DQZ6_ZYGRC

792. MLCL (1-16:0, 2-18:1, 4-18:1):PC (1-16:0, 2-18:1) acyltransferase, mitochondrial membrane (reversible), EC 2.3.1.23
   1-acylglycerophosphocholine (16:0) + cardiolipin (1-16:0, 2-18:1, 3-18:1, 4-18:1) -> monolysocardiolipin (1-16:0, 2-18:1, 4-18:1) + phosphatidylcholine (1-16:0, 2-18:1)  (mitochondrial membrane)
   Genes: C5DQZ6_ZYGRC

793. MLCL (1-16:0, 2-18:1, 4-18:1):PC (1-16:1, 2-18:1) acyltransferase, mitochondrial membrane, EC 2.3.1.23
   monolysocardiolipin (1-16:0, 2-18:1, 4-18:1) + phosphatidylcholine (1-16:1, 2-18:1) -> 1-acylglycerophosphocholine (16:1) + cardiolipin (1-16:0, 2-18:1, 3-18:1, 4-18:1)  (mitochondrial membrane)
   Genes: C5DQZ6_ZYGRC

794. MLCL (1-18:0, 2-16:1, 4-18:1):PC (1-16:1, 2-18:1) acyltransferase, mitochondrial membrane (reversible), EC 2.3.1.23
   1-acylglycerophosphocholine (16:1) + cardiolipin (1-18:0, 2-16:1, 3-18:1, 4-18:1) -> monolysocardiolipin (1-18:0, 2-16:1, 4-18:1) + phosphatidylcholine (1-16:1, 2-18:1)  (mitochondrial membrane)
   Genes: C5DQZ6_ZYGRC

795. MLCL (1-16:1, 2-18:1, 4-18:1):PC (1-16:1, 2-18:1) acyltransferase, mitochondrial membrane, EC 2.3.1.23
   monolysocardiolipin (1-16:1, 2-18:1, 4-18:1) + phosphatidylcholine (1-16:1, 2-18:1) -> 1-acylglycerophosphocholine (16:1) + cardiolipin (1-16:1, 2-18:1, 3-18:1, 4-18:1)  (mitochondrial membrane)
   Genes: C5DQZ6_ZYGRC

796. MLCL (1-18:1, 2-16:1, 4-18:1):PC (1-16:1, 2-18:1) acyltransferase, mitochondrial membrane (reversible), EC 2.3.1.23
   1-acylglycerophosphocholine (16:1) + cardiolipin (1-18:1, 2-16:1, 3-18:1, 4-18:1) -> monolysocardiolipin (1-18:1, 2-16:1, 4-18:1) + phosphatidylcholine (1-16:1, 2-18:1)  (mitochondrial membrane)
   Genes: C5DQZ6_ZYGRC

797. MLCL (1-16:0, 2-18:1, 4-18:1):PC (1-16:1, 2-18:1) acyltransferase, mitochondrial membrane (reversible), EC 2.3.1.23
   1-acylglycerophosphocholine (16:1) + cardiolipin (1-16:0, 2-18:1, 3-18:1, 4-18:1) -> monolysocardiolipin (1-16:0, 2-18:1, 4-18:1) + phosphatidylcholine (1-16:1, 2-18:1)  (mitochondrial membrane)
   Genes: C5DQZ6_ZYGRC

798. MLCL (1-16:0, 2-18:1, 4-18:1):PC (1-18:1, 2-18:1) acyltransferase, mitochondrial membrane, EC 2.3.1.23
   monolysocardiolipin (1-16:0, 2-18:1, 4-18:1) + phosphatidylcholine (1-18:1, 2-18:1) -> 1-acylglycerophosphocholine (18:1) + cardiolipin (1-16:0, 2-18:1, 3-18:1, 4-18:1)  (mitochondrial membrane)
   Genes: C5DQZ6_ZYGRC

799. MLCL (1-16:1, 2-18:1, 4-18:1):PC (1-18:1, 2-18:1) acyltransferase, mitochondrial membrane (reversible), EC 2.3.1.23
   1-acylglycerophosphocholine (18:1) + cardiolipin (1-16:1, 2-18:1, 3-18:1, 4-18:1) -> monolysocardiolipin (1-16:1, 2-18:1, 4-18:1) + phosphatidylcholine (1-18:1, 2-18:1)  (mitochondrial membrane)
   Genes: C5DQZ6_ZYGRC

800. MLCL (1-16:1, 2-18:1, 4-18:1):PC (1-18:1, 2-18:1) acyltransferase, mitochondrial membrane, EC 2.3.1.23
   monolysocardiolipin (1-16:1, 2-18:1, 4-18:1) + phosphatidylcholine (1-18:1, 2-18:1) -> 1-acylglycerophosphocholine (18:1) + cardiolipin (1-16:1, 2-18:1, 3-18:1, 4-18:1)  (mitochondrial membrane)
   Genes: C5DQZ6_ZYGRC

801. MLCL (1-16:1, 2-18:1, 4-18:1):PC (1-16:0, 2-18:1) acyltransferase, mitochondrial membrane (reversible), EC 2.3.1.23
   1-acylglycerophosphocholine (16:0) + cardiolipin (1-16:1, 2-18:1, 3-18:1, 4-18:1) -> monolysocardiolipin (1-16:1, 2-18:1, 4-18:1) + phosphatidylcholine (1-16:0, 2-18:1)  (mitochondrial membrane)
   Genes: C5DQZ6_ZYGRC

802. MLCL (1-16:1, 2-18:1, 4-18:1):PC (1-16:1, 2-18:1) acyltransferase, mitochondrial membrane (reversible), EC 2.3.1.23
   1-acylglycerophosphocholine (16:1) + cardiolipin (1-16:1, 2-18:1, 3-18:1, 4-18:1) -> monolysocardiolipin (1-16:1, 2-18:1, 4-18:1) + phosphatidylcholine (1-16:1, 2-18:1)  (mitochondrial membrane)
   Genes: C5DQZ6_ZYGRC

803. MLCL (1-16:1, 2-18:1, 4-18:1):PC (1-18:0, 2-18:1) acyltransferase, mitochondrial membrane (reversible), EC 2.3.1.23
   1-acylglycerophosphocholine (18:0) + cardiolipin (1-16:1, 2-18:1, 3-18:1, 4-18:1) -> monolysocardiolipin (1-16:1, 2-18:1, 4-18:1) + phosphatidylcholine (1-18:0, 2-18:1)  (mitochondrial membrane)
   Genes: C5DQZ6_ZYGRC

804. MLCL (1-16:0, 2-18:1, 4-18:1):PC (1-18:0, 2-18:1) acyltransferase, mitochondrial membrane (reversible), EC 2.3.1.23
   1-acylglycerophosphocholine (18:0) + cardiolipin (1-16:0, 2-18:1, 3-18:1, 4-18:1) -> monolysocardiolipin (1-16:0, 2-18:1, 4-18:1) + phosphatidylcholine (1-18:0, 2-18:1)  (mitochondrial membrane)
   Genes: C5DQZ6_ZYGRC

805. CL (1-16:0, 2-16:1, 3-16:0, 4-16:1) phospholipase (3-position), mitochondrial membrane, EC 3.5.1.-
   H2O + cardiolipin (1-16:0, 2-16:1, 3-16:0, 4-16:1) -> H+ + palmitate + monolysocardiolipin (1-16:0, 2-16:1, 4-16:1)  (mitochondrial membrane)
   Genes: C5DT80_ZYGRC

806. CL synthase (1-16:0, 2-16:1, 3-16:1, 4-16:1), mitochondrial membrane, EC 2.7.8.41
   CDP-diacylglycerol (1-16:0, 2-16:1) + phosphatidylglycerol (1-16:1, 2-16:1) -> H+ + CMP + cardiolipin (1-16:0, 2-16:1, 3-16:1, 4-16:1)  (mitochondrial membrane)
   Genes: C5DXL2_ZYGRC

807. CL synthase (1-16:0, 2-16:1, 3-18:0, 4-16:1), mitochondrial membrane, EC 2.7.8.41
   CDP-diacylglycerol (1-16:0, 2-16:1) + phosphatidylglycerol (1-18:0, 2-16:1) -> H+ + CMP + cardiolipin (1-16:0, 2-16:1, 3-18:0, 4-16:1)  (mitochondrial membrane)
   Genes: C5DXL2_ZYGRC

808. CL (1-16:0, 2-16:1, 3-18:0, 4-16:1) phospholipase (1-position), mitochondrial membrane, EC 3.5.1.-
   H2O + cardiolipin (1-16:0, 2-16:1, 3-18:0, 4-16:1) -> H+ + palmitate + monolysocardiolipin (2-16:1, 3-18:0, 4-16:1)  (mitochondrial membrane)
   Genes: C5DT80_ZYGRC

809. CL (1-16:0, 2-16:1, 3-18:0, 4-16:1) phospholipase (3-position), mitochondrial membrane, EC 3.5.1.-
   H2O + cardiolipin (1-16:0, 2-16:1, 3-18:0, 4-16:1) -> H+ + stearate + monolysocardiolipin (1-16:0, 2-16:1, 4-16:1)  (mitochondrial membrane)
   Genes: C5DT80_ZYGRC

810. CL synthase (1-16:0, 2-16:1, 3-18:1, 4-16:1), mitochondrial membrane, EC 2.7.8.41
   CDP-diacylglycerol (1-16:0, 2-16:1) + phosphatidylglycerol (1-18:1, 2-16:1) -> H+ + CMP + cardiolipin (1-16:0, 2-16:1, 3-18:1, 4-16:1)  (mitochondrial membrane)
   Genes: C5DXL2_ZYGRC

811. CL synthase (1-16:0, 2-16:1, 3-16:0, 4-18:1), mitochondrial membrane, EC 2.7.8.41
   CDP-diacylglycerol (1-16:0, 2-16:1) + phosphatidylglycerol (1-16:0, 2-18:1) -> H+ + CMP + cardiolipin (1-16:0, 2-16:1, 3-16:0, 4-18:1)  (mitochondrial membrane)
   Genes: C5DXL2_ZYGRC

812. CL (1-16:0, 2-16:1, 3-16:0, 4-18:1) phospholipase (1-position), mitochondrial membrane, EC 3.5.1.-
   H2O + cardiolipin (1-16:0, 2-16:1, 3-16:0, 4-18:1) -> H+ + palmitate + monolysocardiolipin (2-16:1, 3-16:0, 4-18:1)  (mitochondrial membrane)
   Genes: C5DT80_ZYGRC

813. CL (1-16:0, 2-16:1, 3-16:0, 4-18:1) phospholipase (3-position), mitochondrial membrane, EC 3.5.1.-
   H2O + cardiolipin (1-16:0, 2-16:1, 3-16:0, 4-18:1) -> H+ + palmitate + monolysocardiolipin (1-16:0, 2-16:1, 4-18:1)  (mitochondrial membrane)
   Genes: C5DT80_ZYGRC

814. CL synthase (1-16:0, 2-16:1, 3-16:1, 4-18:1), mitochondrial membrane, EC 2.7.8.41
   CDP-diacylglycerol (1-16:0, 2-16:1) + phosphatidylglycerol (1-16:1, 2-18:1) -> H+ + CMP + cardiolipin (1-16:0, 2-16:1, 3-16:1, 4-18:1)  (mitochondrial membrane)
   Genes: C5DXL2_ZYGRC

815. CDP-diacylglycerol synthase (1-16:0, 2-16:1), mitochondrial membrane (reversible), EC 2.7.7.41
   diphosphate + CDP-diacylglycerol (1-16:0, 2-16:1) -> phosphatidate (1-16:0, 2-16:1) + CTP + H+  (mitochondrial membrane)
   Genes: C5DPJ6_ZYGRC

816. CDP-diacylglycerol synthase (1-16:1, 2-16:1), mitochondrial membrane, EC 2.7.7.41
   CTP + H+ + phosphatidate (1-16:1, 2-16:1) -> diphosphate + CDP-diacylglycerol (1-16:1, 2-16:1)  (mitochondrial membrane)
   Genes: C5DPJ6_ZYGRC

817. CL synthase (1-16:1, 2-16:1, 3-16:0, 4-16:1), mitochondrial membrane, EC 2.7.8.41
   CDP-diacylglycerol (1-16:1, 2-16:1) + phosphatidylglycerol (1-16:0, 2-16:1) -> H+ + CMP + cardiolipin (1-16:1, 2-16:1, 3-16:0, 4-16:1)  (mitochondrial membrane)
   Genes: C5DXL2_ZYGRC

818. CL synthase (1-16:1, 2-16:1, 3-16:1, 4-16:1), mitochondrial membrane, EC 2.7.8.41
   CDP-diacylglycerol (1-16:1, 2-16:1) + phosphatidylglycerol (1-16:1, 2-16:1) -> H+ + CMP + cardiolipin (1-16:1, 2-16:1, 3-16:1, 4-16:1)  (mitochondrial membrane)
   Genes: C5DXL2_ZYGRC

819. CL synthase (1-16:1, 2-16:1, 3-18:0, 4-16:1), mitochondrial membrane, EC 2.7.8.41
   CDP-diacylglycerol (1-16:1, 2-16:1) + phosphatidylglycerol (1-18:0, 2-16:1) -> H+ + CMP + cardiolipin (1-16:1, 2-16:1, 3-18:0, 4-16:1)  (mitochondrial membrane)
   Genes: C5DXL2_ZYGRC

820. CL synthase (1-16:1, 2-16:1, 3-18:1, 4-16:1), mitochondrial membrane, EC 2.7.8.41
   CDP-diacylglycerol (1-16:1, 2-16:1) + phosphatidylglycerol (1-18:1, 2-16:1) -> H+ + CMP + cardiolipin (1-16:1, 2-16:1, 3-18:1, 4-16:1)  (mitochondrial membrane)
   Genes: C5DXL2_ZYGRC

821. CL synthase (1-16:1, 2-16:1, 3-16:0, 4-18:1), mitochondrial membrane, EC 2.7.8.41
   CDP-diacylglycerol (1-16:1, 2-16:1) + phosphatidylglycerol (1-16:0, 2-18:1) -> H+ + CMP + cardiolipin (1-16:1, 2-16:1, 3-16:0, 4-18:1)  (mitochondrial membrane)
   Genes: C5DXL2_ZYGRC

822. CL synthase (1-16:1, 2-16:1, 3-16:1, 4-18:1), mitochondrial membrane, EC 2.7.8.41
   CDP-diacylglycerol (1-16:1, 2-16:1) + phosphatidylglycerol (1-16:1, 2-18:1) -> H+ + CMP + cardiolipin (1-16:1, 2-16:1, 3-16:1, 4-18:1)  (mitochondrial membrane)
   Genes: C5DXL2_ZYGRC

823. CDP-diacylglycerol synthase (1-16:1, 2-16:1), mitochondrial membrane (reversible), EC 2.7.7.41
   diphosphate + CDP-diacylglycerol (1-16:1, 2-16:1) -> CTP + H+ + phosphatidate (1-16:1, 2-16:1)  (mitochondrial membrane)
   Genes: C5DPJ6_ZYGRC

824. CDP-diacylglycerol synthase (1-18:0, 2-16:1), mitochondrial membrane, EC 2.7.7.41
   CTP + H+ + phosphatidate (1-18:0, 2-16:1) -> diphosphate + CDP-diacylglycerol (1-18:0, 2-16:1)  (mitochondrial membrane)
   Genes: C5DPJ6_ZYGRC

825. CL synthase (1-18:0, 2-16:1, 3-16:0, 4-16:1), mitochondrial membrane, EC 2.7.8.41
   CDP-diacylglycerol (1-18:0, 2-16:1) + phosphatidylglycerol (1-16:0, 2-16:1) -> H+ + CMP + cardiolipin (1-18:0, 2-16:1, 3-16:0, 4-16:1)  (mitochondrial membrane)
   Genes: C5DXL2_ZYGRC

826. CL (1-18:0, 2-16:1, 3-16:0, 4-16:1) phospholipase (1-position), mitochondrial membrane, EC 3.5.1.-
   H2O + cardiolipin (1-18:0, 2-16:1, 3-16:0, 4-16:1) -> H+ + monolysocardiolipin (2-16:1, 3-16:0, 4-16:1) + stearate  (mitochondrial membrane)
   Genes: C5DT80_ZYGRC

827. CL (1-18:0, 2-16:1, 3-16:0, 4-16:1) phospholipase (3-position), mitochondrial membrane, EC 3.5.1.-
   H2O + cardiolipin (1-18:0, 2-16:1, 3-16:0, 4-16:1) -> H+ + palmitate + monolysocardiolipin (1-18:0, 2-16:1, 4-16:1)  (mitochondrial membrane)
   Genes: C5DT80_ZYGRC

828. CL synthase (1-18:0, 2-16:1, 3-16:1, 4-16:1), mitochondrial membrane, EC 2.7.8.41
   CDP-diacylglycerol (1-18:0, 2-16:1) + phosphatidylglycerol (1-16:1, 2-16:1) -> H+ + CMP + cardiolipin (1-18:0, 2-16:1, 3-16:1, 4-16:1)  (mitochondrial membrane)
   Genes: C5DXL2_ZYGRC

829. CL synthase (1-18:0, 2-16:1, 3-18:0, 4-16:1), mitochondrial membrane, EC 2.7.8.41
   CDP-diacylglycerol (1-18:0, 2-16:1) + phosphatidylglycerol (1-18:0, 2-16:1) -> H+ + CMP + cardiolipin (1-18:0, 2-16:1, 3-18:0, 4-16:1)  (mitochondrial membrane)
   Genes: C5DXL2_ZYGRC

830. CL (1-18:0, 2-16:1, 3-18:0, 4-16:1) phospholipase (1-position), mitochondrial membrane, EC 3.5.1.-
   H2O + cardiolipin (1-18:0, 2-16:1, 3-18:0, 4-16:1) -> H+ + monolysocardiolipin (2-16:1, 3-18:0, 4-16:1) + stearate  (mitochondrial membrane)
   Genes: C5DT80_ZYGRC

831. CL (1-18:0, 2-16:1, 3-18:0, 4-16:1) phospholipase (3-position), mitochondrial membrane, EC 3.5.1.-
   H2O + cardiolipin (1-18:0, 2-16:1, 3-18:0, 4-16:1) -> H+ + stearate + monolysocardiolipin (1-18:0, 2-16:1, 4-16:1)  (mitochondrial membrane)
   Genes: C5DT80_ZYGRC

832. CL synthase (1-18:0, 2-16:1, 3-18:1, 4-16:1), mitochondrial membrane, EC 2.7.8.41
   CDP-diacylglycerol (1-18:0, 2-16:1) + phosphatidylglycerol (1-18:1, 2-16:1) -> H+ + CMP + cardiolipin (1-18:0, 2-16:1, 3-18:1, 4-16:1)  (mitochondrial membrane)
   Genes: C5DXL2_ZYGRC

833. CL synthase (1-18:0, 2-16:1, 3-16:0, 4-18:1), mitochondrial membrane, EC 2.7.8.41
   CDP-diacylglycerol (1-18:0, 2-16:1) + phosphatidylglycerol (1-16:0, 2-18:1) -> H+ + CMP + cardiolipin (1-18:0, 2-16:1, 3-16:0, 4-18:1)  (mitochondrial membrane)
   Genes: C5DXL2_ZYGRC

834. CL (1-18:0, 2-16:1, 3-16:0, 4-18:1) phospholipase (1-position), mitochondrial membrane, EC 3.5.1.-
   H2O + cardiolipin (1-18:0, 2-16:1, 3-16:0, 4-18:1) -> H+ + monolysocardiolipin (2-16:1, 3-16:0, 4-18:1) + stearate  (mitochondrial membrane)
   Genes: C5DT80_ZYGRC

835. CL (1-18:0, 2-16:1, 3-16:0, 4-18:1) phospholipase (3-position), mitochondrial membrane, EC 3.5.1.-
   H2O + cardiolipin (1-18:0, 2-16:1, 3-16:0, 4-18:1) -> H+ + palmitate + monolysocardiolipin (1-18:0, 2-16:1, 4-18:1)  (mitochondrial membrane)
   Genes: C5DT80_ZYGRC

836. CL synthase (1-18:0, 2-16:1, 3-16:1, 4-18:1), mitochondrial membrane, EC 2.7.8.41
   CDP-diacylglycerol (1-18:0, 2-16:1) + phosphatidylglycerol (1-16:1, 2-18:1) -> H+ + CMP + cardiolipin (1-18:0, 2-16:1, 3-16:1, 4-18:1)  (mitochondrial membrane)
   Genes: C5DXL2_ZYGRC

837. CDP-diacylglycerol synthase (1-18:0, 2-16:1), mitochondrial membrane (reversible), EC 2.7.7.41
   diphosphate + CDP-diacylglycerol (1-18:0, 2-16:1) -> CTP + H+ + phosphatidate (1-18:0, 2-16:1)  (mitochondrial membrane)
   Genes: C5DPJ6_ZYGRC

838. CDP-diacylglycerol synthase (1-18:1, 2-16:1), mitochondrial membrane, EC 2.7.7.41
   CTP + H+ + phosphatidate (1-18:1, 2-16:1) -> diphosphate + CDP-diacylglycerol (1-18:1, 2-16:1)  (mitochondrial membrane)
   Genes: C5DPJ6_ZYGRC

839. CL synthase (1-18:1, 2-16:1, 3-16:0, 4-16:1), mitochondrial membrane, EC 2.7.8.41
   CDP-diacylglycerol (1-18:1, 2-16:1) + phosphatidylglycerol (1-16:0, 2-16:1) -> H+ + CMP + cardiolipin (1-18:1, 2-16:1, 3-16:0, 4-16:1)  (mitochondrial membrane)
   Genes: C5DXL2_ZYGRC

840. CL synthase (1-18:1, 2-16:1, 3-16:1, 4-16:1), mitochondrial membrane, EC 2.7.8.41
   CDP-diacylglycerol (1-18:1, 2-16:1) + phosphatidylglycerol (1-16:1, 2-16:1) -> H+ + CMP + cardiolipin (1-18:1, 2-16:1, 3-16:1, 4-16:1)  (mitochondrial membrane)
   Genes: C5DXL2_ZYGRC

841. CL synthase (1-18:1, 2-16:1, 3-18:0, 4-16:1), mitochondrial membrane, EC 2.7.8.41
   CDP-diacylglycerol (1-18:1, 2-16:1) + phosphatidylglycerol (1-18:0, 2-16:1) -> H+ + CMP + cardiolipin (1-18:1, 2-16:1, 3-18:0, 4-16:1)  (mitochondrial membrane)
   Genes: C5DXL2_ZYGRC

842. CL synthase (1-18:1, 2-16:1, 3-18:1, 4-16:1), mitochondrial membrane, EC 2.7.8.41
   CDP-diacylglycerol (1-18:1, 2-16:1) + phosphatidylglycerol (1-18:1, 2-16:1) -> H+ + CMP + cardiolipin (1-18:1, 2-16:1, 3-18:1, 4-16:1)  (mitochondrial membrane)
   Genes: C5DXL2_ZYGRC

843. CL synthase (1-18:1, 2-16:1, 3-16:0, 4-18:1), mitochondrial membrane, EC 2.7.8.41
   CDP-diacylglycerol (1-18:1, 2-16:1) + phosphatidylglycerol (1-16:0, 2-18:1) -> H+ + CMP + cardiolipin (1-18:1, 2-16:1, 3-16:0, 4-18:1)  (mitochondrial membrane)
   Genes: C5DXL2_ZYGRC

844. CL synthase (1-18:1, 2-16:1, 3-16:1, 4-18:1), mitochondrial membrane, EC 2.7.8.41
   CDP-diacylglycerol (1-18:1, 2-16:1) + phosphatidylglycerol (1-16:1, 2-18:1) -> H+ + CMP + cardiolipin (1-18:1, 2-16:1, 3-16:1, 4-18:1)  (mitochondrial membrane)
   Genes: C5DXL2_ZYGRC

845. CDP-diacylglycerol synthase (1-18:1, 2-16:1), mitochondrial membrane (reversible), EC 2.7.7.41
   diphosphate + CDP-diacylglycerol (1-18:1, 2-16:1) -> CTP + H+ + phosphatidate (1-18:1, 2-16:1)  (mitochondrial membrane)
   Genes: C5DPJ6_ZYGRC

846. CDP-diacylglycerol synthase (1-16:0, 2-18:1), mitochondrial membrane, EC 2.7.7.41
   CTP + H+ + phosphatidate (1-16:0, 2-18:1) -> diphosphate + CDP-diacylglycerol (1-16:0, 2-18:1)  (mitochondrial membrane)
   Genes: C5DPJ6_ZYGRC

847. CL synthase (1-16:0, 2-18:1, 3-16:0, 4-16:1), mitochondrial membrane, EC 2.7.8.41
   CDP-diacylglycerol (1-16:0, 2-18:1) + phosphatidylglycerol (1-16:0, 2-16:1) -> H+ + CMP + cardiolipin (1-16:0, 2-18:1, 3-16:0, 4-16:1)  (mitochondrial membrane)
   Genes: C5DXL2_ZYGRC

848. CL (1-16:0, 2-18:1, 3-16:0, 4-16:1) phospholipase (1-position), mitochondrial membrane, EC 3.5.1.-
   H2O + cardiolipin (1-16:0, 2-18:1, 3-16:0, 4-16:1) -> H+ + palmitate + monolysocardiolipin (2-18:1, 3-16:0, 4-16:1)  (mitochondrial membrane)
   Genes: C5DT80_ZYGRC

849. CL (1-16:0, 2-18:1, 3-16:0, 4-16:1) phospholipase (3-position), mitochondrial membrane, EC 3.5.1.-
   H2O + cardiolipin (1-16:0, 2-18:1, 3-16:0, 4-16:1) -> H+ + palmitate + monolysocardiolipin (1-16:0, 2-18:1, 4-16:1)  (mitochondrial membrane)
   Genes: C5DT80_ZYGRC

850. CL synthase (1-16:0, 2-18:1, 3-16:1, 4-16:1), mitochondrial membrane, EC 2.7.8.41
   CDP-diacylglycerol (1-16:0, 2-18:1) + phosphatidylglycerol (1-16:1, 2-16:1) -> H+ + CMP + cardiolipin (1-16:0, 2-18:1, 3-16:1, 4-16:1)  (mitochondrial membrane)
   Genes: C5DXL2_ZYGRC

851. CL synthase (1-16:0, 2-18:1, 3-18:0, 4-16:1), mitochondrial membrane, EC 2.7.8.41
   CDP-diacylglycerol (1-16:0, 2-18:1) + phosphatidylglycerol (1-18:0, 2-16:1) -> H+ + CMP + cardiolipin (1-16:0, 2-18:1, 3-18:0, 4-16:1)  (mitochondrial membrane)
   Genes: C5DXL2_ZYGRC

852. CL (1-16:0, 2-18:1, 3-18:0, 4-16:1) phospholipase (1-position), mitochondrial membrane, EC 3.5.1.-
   H2O + cardiolipin (1-16:0, 2-18:1, 3-18:0, 4-16:1) -> H+ + palmitate + monolysocardiolipin (2-18:1, 3-18:0, 4-16:1)  (mitochondrial membrane)
   Genes: C5DT80_ZYGRC

853. CL (1-16:0, 2-18:1, 3-18:0, 4-16:1) phospholipase (3-position), mitochondrial membrane, EC 3.5.1.-
   H2O + cardiolipin (1-16:0, 2-18:1, 3-18:0, 4-16:1) -> H+ + stearate + monolysocardiolipin (1-16:0, 2-18:1, 4-16:1)  (mitochondrial membrane)
   Genes: C5DT80_ZYGRC

854. CL synthase (1-16:0, 2-18:1, 3-18:1, 4-16:1), mitochondrial membrane, EC 2.7.8.41
   CDP-diacylglycerol (1-16:0, 2-18:1) + phosphatidylglycerol (1-18:1, 2-16:1) -> H+ + CMP + cardiolipin (1-16:0, 2-18:1, 3-18:1, 4-16:1)  (mitochondrial membrane)
   Genes: C5DXL2_ZYGRC

855. CL synthase (1-16:0, 2-18:1, 3-16:0, 4-18:1), mitochondrial membrane, EC 2.7.8.41
   CDP-diacylglycerol (1-16:0, 2-18:1) + phosphatidylglycerol (1-16:0, 2-18:1) -> H+ + CMP + cardiolipin (1-16:0, 2-18:1, 3-16:0, 4-18:1)  (mitochondrial membrane)
   Genes: C5DXL2_ZYGRC

856. CL (1-16:0, 2-18:1, 3-16:0, 4-18:1) phospholipase (1-position), mitochondrial membrane, EC 3.5.1.-
   H2O + cardiolipin (1-16:0, 2-18:1, 3-16:0, 4-18:1) -> H+ + palmitate + monolysocardiolipin (2-18:1, 3-16:0, 4-18:1)  (mitochondrial membrane)
   Genes: C5DT80_ZYGRC

857. CL (1-16:0, 2-18:1, 3-16:0, 4-18:1) phospholipase (3-position), mitochondrial membrane, EC 3.5.1.-
   H2O + cardiolipin (1-16:0, 2-18:1, 3-16:0, 4-18:1) -> H+ + palmitate + monolysocardiolipin (1-16:0, 2-18:1, 4-18:1)  (mitochondrial membrane)
   Genes: C5DT80_ZYGRC

858. CL synthase (1-16:0, 2-18:1, 3-16:1, 4-18:1), mitochondrial membrane, EC 2.7.8.41
   CDP-diacylglycerol (1-16:0, 2-18:1) + phosphatidylglycerol (1-16:1, 2-18:1) -> H+ + CMP + cardiolipin (1-16:0, 2-18:1, 3-16:1, 4-18:1)  (mitochondrial membrane)
   Genes: C5DXL2_ZYGRC

859. CDP-diacylglycerol synthase (1-16:0, 2-18:1), mitochondrial membrane (reversible), EC 2.7.7.41
   diphosphate + CDP-diacylglycerol (1-16:0, 2-18:1) -> CTP + H+ + phosphatidate (1-16:0, 2-18:1)  (mitochondrial membrane)
   Genes: C5DPJ6_ZYGRC

860. CDP-diacylglycerol synthase (1-16:1, 2-18:1), mitochondrial membrane, EC 2.7.7.41
   CTP + H+ + phosphatidate (1-16:1, 2-18:1) -> diphosphate + CDP-diacylglycerol (1-16:1, 2-18:1)  (mitochondrial membrane)
   Genes: C5DPJ6_ZYGRC

861. CL synthase (1-16:1, 2-18:1, 3-16:0, 4-16:1), mitochondrial membrane, EC 2.7.8.41
   CDP-diacylglycerol (1-16:1, 2-18:1) + phosphatidylglycerol (1-16:0, 2-16:1) -> H+ + CMP + cardiolipin (1-16:1, 2-18:1, 3-16:0, 4-16:1)  (mitochondrial membrane)
   Genes: C5DXL2_ZYGRC

862. CL synthase (1-16:1, 2-18:1, 3-16:1, 4-16:1), mitochondrial membrane, EC 2.7.8.41
   CDP-diacylglycerol (1-16:1, 2-18:1) + phosphatidylglycerol (1-16:1, 2-16:1) -> H+ + CMP + cardiolipin (1-16:1, 2-18:1, 3-16:1, 4-16:1)  (mitochondrial membrane)
   Genes: C5DXL2_ZYGRC

863. CL synthase (1-16:1, 2-18:1, 3-18:0, 4-16:1), mitochondrial membrane, EC 2.7.8.41
   CDP-diacylglycerol (1-16:1, 2-18:1) + phosphatidylglycerol (1-18:0, 2-16:1) -> H+ + CMP + cardiolipin (1-16:1, 2-18:1, 3-18:0, 4-16:1)  (mitochondrial membrane)
   Genes: C5DXL2_ZYGRC

864. CL synthase (1-16:1, 2-18:1, 3-18:1, 4-16:1), mitochondrial membrane, EC 2.7.8.41
   CDP-diacylglycerol (1-16:1, 2-18:1) + phosphatidylglycerol (1-18:1, 2-16:1) -> H+ + CMP + cardiolipin (1-16:1, 2-18:1, 3-18:1, 4-16:1)  (mitochondrial membrane)
   Genes: C5DXL2_ZYGRC

865. CL synthase (1-16:1, 2-18:1, 3-16:0, 4-18:1), mitochondrial membrane, EC 2.7.8.41
   CDP-diacylglycerol (1-16:1, 2-18:1) + phosphatidylglycerol (1-16:0, 2-18:1) -> H+ + CMP + cardiolipin (1-16:1, 2-18:1, 3-16:0, 4-18:1)  (mitochondrial membrane)
   Genes: C5DXL2_ZYGRC

866. CL synthase (1-16:1, 2-18:1, 3-16:1, 4-18:1), mitochondrial membrane, EC 2.7.8.41
   CDP-diacylglycerol (1-16:1, 2-18:1) + phosphatidylglycerol (1-16:1, 2-18:1) -> H+ + CMP + cardiolipin (1-16:1, 2-18:1, 3-16:1, 4-18:1)  (mitochondrial membrane)
   Genes: C5DXL2_ZYGRC

867. CDP-diacylglycerol synthase (1-16:1, 2-18:1), mitochondrial membrane (reversible), EC 2.7.7.41
   diphosphate + CDP-diacylglycerol (1-16:1, 2-18:1) -> CTP + H+ + phosphatidate (1-16:1, 2-18:1)  (mitochondrial membrane)
   Genes: C5DPJ6_ZYGRC

868. phosphatidylglycerolphosphate synthase (1-16:1, 2-18:1), mitochondrial membrane (No1)
   CDP-diacylglycerol (1-16:1, 2-18:1) [mitochondrial membrane] + glycerol 3-phosphate [mitochondrial membrane] + 0.00011871 prot_C5E4B3 [cytoplasm] -> H+ [mitochondrial membrane] + CMP [mitochondrial membrane] + 3-(3-sn-phosphatidyl)-sn-glycerol 1-phosphate (1-16:1, 2-18:1) [mitochondrial membrane]
   Genes: C5E4B3_ZYGRC

869. PGP phosphatase (1-16:1, 2-18:1), mitochondrial membrane, EC 3.1.3.27
   3-(3-sn-phosphatidyl)-sn-glycerol 1-phosphate (1-16:1, 2-18:1) + H2O -> phosphate + phosphatidylglycerol (1-16:1, 2-18:1)  (mitochondrial membrane)
   Genes: C5DPV8_ZYGRC

870. PG phospholipase C (1-16:1, 2-18:1), mitochondrial membrane, EC 3.1.4.-
   H2O + phosphatidylglycerol (1-16:1, 2-18:1) -> H+ + glycerol 3-phosphate + diglyceride (1-16:1, 2-18:1)  (mitochondrial membrane)
   Genes: C5DU25_ZYGRC

871. phosphatidylglycerolphosphate synthase (1-16:0, 2-16:1), mitochondrial membrane (No1)
   CDP-diacylglycerol (1-16:0, 2-16:1) [mitochondrial membrane] + glycerol 3-phosphate [mitochondrial membrane] + 0.00011871 prot_C5E4B3 [cytoplasm] -> H+ [mitochondrial membrane] + CMP [mitochondrial membrane] + 3-(3-sn-phosphatidyl)-sn-glycerol 1-phosphate (1-16:0, 2-16:1) [mitochondrial membrane]
   Genes: C5E4B3_ZYGRC

872. PGP phosphatase (1-16:0, 2-16:1), mitochondrial membrane, EC 3.1.3.27
   3-(3-sn-phosphatidyl)-sn-glycerol 1-phosphate (1-16:0, 2-16:1) + H2O -> phosphatidylglycerol (1-16:0, 2-16:1) + phosphate  (mitochondrial membrane)
   Genes: C5DPV8_ZYGRC

873. PG phospholipase C (1-16:0, 2-16:1), mitochondrial membrane, EC 3.1.4.-
   H2O + phosphatidylglycerol (1-16:0, 2-16:1) -> H+ + glycerol 3-phosphate + diglyceride (1-16:0, 2-16:1)  (mitochondrial membrane)
   Genes: C5DU25_ZYGRC

874. phosphatidylglycerolphosphate synthase (1-16:1, 2-16:1), mitochondrial membrane (No1)
   CDP-diacylglycerol (1-16:1, 2-16:1) [mitochondrial membrane] + glycerol 3-phosphate [mitochondrial membrane] + 0.00011871 prot_C5E4B3 [cytoplasm] -> H+ [mitochondrial membrane] + CMP [mitochondrial membrane] + 3-(3-sn-phosphatidyl)-sn-glycerol 1-phosphate (1-16:1, 2-16:1) [mitochondrial membrane]
   Genes: C5E4B3_ZYGRC

875. PGP phosphatase (1-16:1, 2-16:1), mitochondrial membrane, EC 3.1.3.27
   3-(3-sn-phosphatidyl)-sn-glycerol 1-phosphate (1-16:1, 2-16:1) + H2O -> phosphate + phosphatidylglycerol (1-16:1, 2-16:1)  (mitochondrial membrane)
   Genes: C5DPV8_ZYGRC

876. PG phospholipase C (1-16:1, 2-16:1), mitochondrial membrane, EC 3.1.4.-
   H2O + phosphatidylglycerol (1-16:1, 2-16:1) -> H+ + glycerol 3-phosphate + diglyceride (1-16:1, 2-16:1)  (mitochondrial membrane)
   Genes: C5DU25_ZYGRC

877. phosphatidylglycerolphosphate synthase (1-18:0, 2-16:1), mitochondrial membrane (No1)
   CDP-diacylglycerol (1-18:0, 2-16:1) [mitochondrial membrane] + glycerol 3-phosphate [mitochondrial membrane] + 0.00011871 prot_C5E4B3 [cytoplasm] -> H+ [mitochondrial membrane] + CMP [mitochondrial membrane] + 3-(3-sn-phosphatidyl)-sn-glycerol 1-phosphate (1-18:0, 2-16:1) [mitochondrial membrane]
   Genes: C5E4B3_ZYGRC

878. PGP phosphatase (1-18:0, 2-16:1), mitochondrial membrane, EC 3.1.3.27
   3-(3-sn-phosphatidyl)-sn-glycerol 1-phosphate (1-18:0, 2-16:1) + H2O -> phosphate + phosphatidylglycerol (1-18:0, 2-16:1)  (mitochondrial membrane)
   Genes: C5DPV8_ZYGRC

879. PG phospholipase C (1-18:0, 2-16:1), mitochondrial membrane, EC 3.1.4.-
   H2O + phosphatidylglycerol (1-18:0, 2-16:1) -> H+ + glycerol 3-phosphate + diglyceride (1-18:0, 2-16:1)  (mitochondrial membrane)
   Genes: C5DU25_ZYGRC

880. phosphatidylglycerolphosphate synthase (1-18:1, 2-16:1), mitochondrial membrane (No1)
   CDP-diacylglycerol (1-18:1, 2-16:1) [mitochondrial membrane] + glycerol 3-phosphate [mitochondrial membrane] + 0.00011871 prot_C5E4B3 [cytoplasm] -> H+ [mitochondrial membrane] + CMP [mitochondrial membrane] + 3-(3-sn-phosphatidyl)-sn-glycerol 1-phosphate (1-18:1, 2-16:1) [mitochondrial membrane]
   Genes: C5E4B3_ZYGRC

881. PGP phosphatase (1-18:1, 2-16:1), mitochondrial membrane, EC 3.1.3.27
   3-(3-sn-phosphatidyl)-sn-glycerol 1-phosphate (1-18:1, 2-16:1) + H2O -> phosphate + phosphatidylglycerol (1-18:1, 2-16:1)  (mitochondrial membrane)
   Genes: C5DPV8_ZYGRC

882. PG phospholipase C (1-18:1, 2-16:1), mitochondrial membrane, EC 3.1.4.-
   H2O + phosphatidylglycerol (1-18:1, 2-16:1) -> H+ + glycerol 3-phosphate + diglyceride (1-18:1, 2-16:1)  (mitochondrial membrane)
   Genes: C5DU25_ZYGRC

883. phosphatidylglycerolphosphate synthase (1-16:0, 2-18:1), mitochondrial membrane (No1)
   CDP-diacylglycerol (1-16:0, 2-18:1) [mitochondrial membrane] + glycerol 3-phosphate [mitochondrial membrane] + 0.00011871 prot_C5E4B3 [cytoplasm] -> H+ [mitochondrial membrane] + CMP [mitochondrial membrane] + 3-(3-sn-phosphatidyl)-sn-glycerol 1-phosphate (1-16:0, 2-18:1) [mitochondrial membrane]
   Genes: C5E4B3_ZYGRC

Subsystem: Glycerophospholipid metabolism